Organism: Mus musculus
Source: Rat Genome Database disease ontology annotations
Evidence codes: ISO sequence orthology

Genes annotated directly (1):
- Pkdcc (protein kinase domain containing, cytoplasmic): ISO from OMIM; ISO from ClinVar PMID:16199547

Disease: RHIZOMELIC LIMB SHORTENING WITH DYSMORPHIC FEATURES
A disease characterized by rhizomelic shortening of upper and lower extremities and variable dysmorphic features, including macrocephaly, prominent forehead, depressed or broad nasal bridge, and micrognathia.
Identifier: DOID:9003152
Synonyms: PKDCC-related condition; RLSDF
Parent terms: is a bone development disease; is a Multiple Abnormalities
